Path2Models BMID000000140790: Fatty acid biosynthesis
Organism: Brucella suis biovar 1 (strain 1330)
43 reactions and 20 genes.
The model assigns no subsystems; reactions are grouped by the KEGG pathway of their KEGG reaction, so a group may be only a fragment of its pathway. Arrows are two-way because the pipeline did not curate directions.

1. R07765, EC 1.3.1.93
   H(+) + NADH(2-) + (2E)-Octadecenoyl-[acp] <-> Octadecanoyl-[acyl-carrier protein] + NAD(+)  (intracellular)
   Genes: fabI [BR0420] or fabI [BR2171]

2. Hexadecanoyl-[acyl-carrier protein]:malonyl-CoA C-acyltransferase(decarboxylating, oxoacyl- and enoyl-reducing), EC 1.3.1.9, 2.3.1.86
   H(+) + NADH(2-) + trans-Hexadec-2-enoyl-[acp] <-> NAD(+) + palmitoyl-[acyl-carrier protein]  (intracellular)
   Genes: fabI [BR0420] or fabI [BR2171]

3. R07762, EC 2.3.1.179, 2.3.1.199, 2.3.1.41
   CO(2) + 3-Oxostearoyl-[acp] + holo-[acyl-carrier protein] <-> carboxyacetyl-[acyl-carrier protein] + palmitoyl-[acyl-carrier protein]  (intracellular)
   Genes: fabF [BR0461] or BR_RS03930 [BR0853] or BR_RS03935 [BR0854] or fabB [BR2172]

4. Hexadecanoyl-[acyl-carrier protein:malonyl-CoA C-acyltransferase(decarboxylating, oxoacyl- and enoyl-reducing and thioester-hydrolysing), EC 1.3.1.10, 2.3.1.85
   H(+) + trans-Hexadec-2-enoyl-[acp] + NADPH <-> NADP(+) + palmitoyl-[acyl-carrier protein]  (intracellular)
   Genes: fabI [BR0420] or fabI [BR2171]

5. R07763, EC 1.1.1.100
   H(+) + 3-Oxostearoyl-[acp] + NADPH <-> 3-Hydroxyoctadecanoyl-[acp] + NADP(+)  (intracellular)
   Genes: fabG [BR0458] or BR_RS09380 [BR2039] or BR_RS10215 [BRA0030] or fabG [BRA0396] or BR_RS13665 [BRA0777] or BR_RS14795 [BRA1013]

6. R07764, EC 4.2.1.134
   H2O + (2E)-Octadecenoyl-[acp] <-> 3-Hydroxyoctadecanoyl-[acp]  (intracellular)
   Genes: fabZ [BR1152]

7. (3R)-3-Hydroxypalmitoyl-[acyl-carrier-protein]:NADP+ oxidoreductase, EC 1.1.1.100, 2.3.1.85, 2.3.1.86
   H(+) + 3-oxopalmitoyl-[acyl-carrier protein] + NADPH <-> (3R)-3-Hydroxypalmitoyl-[acyl-carrier protein] + NADP(+)  (intracellular)
   Genes: fabG [BR0458] or BR_RS09380 [BR2039] or BR_RS10215 [BRA0030] or fabG [BRA0396] or BR_RS13665 [BRA0777] or BR_RS14795 [BRA1013]

8. (3R)-3-Hydroxypalmitoyl-[acyl-carrier-protein] hydro-lyase, EC 2.3.1.85, 2.3.1.86, 4.2.1.59, 4.2.1.61
   H2O + trans-Hexadec-2-enoyl-[acp] <-> (3R)-3-Hydroxypalmitoyl-[acyl-carrier protein]  (intracellular)
   Genes: fabZ [BR1152] or fabA [BR2173]

9. (3R)-3-Hydroxytetradecanoyl-[acyl-carrier-protein]:NADP+ oxidoreductase, EC 1.1.1.100, 2.3.1.85, 2.3.1.86
   H(+) + 3-Oxotetradecanoyl-[acp] + NADPH <-> (3R)-3-Hydroxytetradecanoyl-[acyl-carrier protein] + NADP(+)  (intracellular)
   Genes: fabG [BR0458] or BR_RS09380 [BR2039] or BR_RS10215 [BRA0030] or fabG [BRA0396] or BR_RS13665 [BRA0777] or BR_RS14795 [BRA1013]

10. (3R)-3-Hydroxypalmitoyl-[acyl-carrier-protein] hydro-lyase, EC 2.3.1.85, 2.3.1.86, 4.2.1.59, 4.2.1.61
   H2O + trans-Tetradec-2-enoyl-[acp] <-> (3R)-3-Hydroxytetradecanoyl-[acyl-carrier protein]  (intracellular)
   Genes: fabZ [BR1152] or fabA [BR2173]

11. (3R)-3-Hydroxydodecanoyl-[acyl-carrier-protein]:NADP+ oxidoreductase, EC 1.1.1.100, 2.3.1.85, 2.3.1.86
   H(+) + 3-Oxododecanoyl-[acp] + NADPH <-> (R)-3-Hydroxydodecanoyl-[acp] + NADP(+)  (intracellular)
   Genes: fabG [BR0458] or BR_RS09380 [BR2039] or BR_RS10215 [BRA0030] or fabG [BRA0396] or BR_RS13665 [BRA0777] or BR_RS14795 [BRA1013]

12. (3R)-3-Hydroxybutanoyl-[acyl-carrier-protein] hydro-lyase, EC 2.3.1.85, 2.3.1.86, 4.2.1.58, 4.2.1.59, 4.2.1.60, 4.2.1.61
   H2O + trans-Dodec-2-enoyl-[acp] <-> (R)-3-Hydroxydodecanoyl-[acp]  (intracellular)
   Genes: fabZ [BR1152] or fabA [BR2173]

13. (3R)-3-Hydroxydecanoyl-[acyl-carrier-protein]:NADP+ oxidoreductase, EC 1.1.1.100, 2.3.1.85, 2.3.1.86
   H(+) + 3-Oxodecanoyl-[acp] + NADPH <-> (3R)-3-Hydroxydecanoyl-[acyl-carrier protein] + NADP(+)  (intracellular)
   Genes: fabG [BR0458] or BR_RS09380 [BR2039] or BR_RS10215 [BRA0030] or fabG [BRA0396] or BR_RS13665 [BRA0777] or BR_RS14795 [BRA1013]

14. (3R)-3-Hydroxybutanoyl-[acyl-carrier-protein] hydro-lyase, EC 2.3.1.85, 2.3.1.86, 4.2.1.58, 4.2.1.59, 4.2.1.60, 4.2.1.61
   H2O + trans-Dec-2-enoyl-[acp] <-> (3R)-3-Hydroxydecanoyl-[acyl-carrier protein]  (intracellular)
   Genes: fabZ [BR1152] or fabA [BR2173]

15. (3R)-3-Hydroxyoctanoyl-[acyl-carrier-protein]:NADP+ oxidoreductase, EC 1.1.1.100, 2.3.1.85, 2.3.1.86
   H(+) + 3-Oxooctanoyl-[acp] + NADPH <-> (3R)-3-Hydroxyoctanoyl-[acyl-carrier protein] + NADP(+)  (intracellular)
   Genes: fabG [BR0458] or BR_RS09380 [BR2039] or BR_RS10215 [BRA0030] or fabG [BRA0396] or BR_RS13665 [BRA0777] or BR_RS14795 [BRA1013]

16. (3R)-3-Hydroxybutanoyl-[acyl-carrier-protein] hydro-lyase, EC 2.3.1.85, 2.3.1.86, 4.2.1.58, 4.2.1.59, 4.2.1.61
   H2O + trans-Oct-2-enoyl-[acp] <-> (3R)-3-Hydroxyoctanoyl-[acyl-carrier protein]  (intracellular)
   Genes: fabZ [BR1152] or fabA [BR2173]

17. (3R)-3-Hydroxyhexanoyl-[acyl-carrier-protein]:NADP+ oxidoreductase, EC 1.1.1.100, 2.3.1.85, 2.3.1.86
   H(+) + 3-Oxohexanoyl-[acp] + NADPH <-> (R)-3-Hydroxyhexanoyl-[acp] + NADP(+)  (intracellular)
   Genes: fabG [BR0458] or BR_RS09380 [BR2039] or BR_RS10215 [BRA0030] or fabG [BRA0396] or BR_RS13665 [BRA0777] or BR_RS14795 [BRA1013]

18. (3R)-3-Hydroxybutanoyl-[acyl-carrier-protein] hydro-lyase, EC 2.3.1.85, 2.3.1.86, 4.2.1.58, 4.2.1.59
   H2O + trans-Hex-2-enoyl-[acp] <-> (R)-3-Hydroxyhexanoyl-[acp]  (intracellular)
   Genes: fabZ [BR1152] or fabA [BR2173]

19. (3R)-3-Hydroxybutanoyl-[acyl-carrier protein]:NADP+ oxidoreductase, EC 1.1.1.100, 2.3.1.85, 2.3.1.86
   H(+) + acetoacetyl-[acyl-carrier protein] + NADPH <-> NADP(+) + (3R)-3-Hydroxybutanoyl-[acyl-carrier protein]  (intracellular)
   Genes: fabG [BR0458] or BR_RS09380 [BR2039] or BR_RS10215 [BRA0030] or fabG [BRA0396] or BR_RS13665 [BRA0777] or BR_RS14795 [BRA1013]

20. (3R)-3-Hydroxybutanoyl-[acyl-carrier-protein] hydro-lyase, EC 4.2.1.58, 4.2.1.59
   H2O + But-2-enoyl-[acyl-carrier protein] <-> (3R)-3-Hydroxybutanoyl-[acyl-carrier protein]  (intracellular)
   Genes: fabZ [BR1152] or fabA [BR2173]

21. Tetradecanoyl-[acyl-carrier protein]:malonyl-CoA C-acyltransferase(decarboxylating, oxoacyl- and enoyl-reducing and thioester-hydrolysing), EC 1.3.1.10, 2.3.1.85
   H(+) + trans-Tetradec-2-enoyl-[acp] + NADPH <-> NADP(+) + myristoyl-[acyl-carrier protein]  (intracellular)
   Genes: fabI [BR0420] or fabI [BR2171]

22. Tetradecanoyl-[acyl-carrier protein]:malonyl-[acyl-carrier-protein] C-acyltransferase (decarboxylating), EC 2.3.1.179, 2.3.1.180, 2.3.1.41, 2.3.1.85, 2.3.1.86
   CO(2) + 3-oxopalmitoyl-[acyl-carrier protein] + holo-[acyl-carrier protein] <-> carboxyacetyl-[acyl-carrier protein] + myristoyl-[acyl-carrier protein]  (intracellular)
   Genes: fabF [BR0461] or BR_RS03930 [BR0853] or BR_RS03935 [BR0854] or fabB [BR2172]

23. Acyl-[acyl-carrier-protein]:malonyl-[acyl-carrier-protein] C-acyltransferase (decarboxylating), EC 2.3.1.179, 2.3.1.180, 2.3.1.41, 2.3.1.85, 2.3.1.86
   acetyl-[acyl-carrier protein] + carboxyacetyl-[acyl-carrier protein] <-> acetoacetyl-[acyl-carrier protein] + CO(2) + holo-[acyl-carrier protein]  (intracellular)
   Genes: BR_RS03575 [BR0777] or bioZ [BRA0488] or fabB [BR2172] or fabF [BR0461] or BR_RS03930 [BR0853] or BR_RS03935 [BR0854]

24. acetyl-CoA:[acyl-carrier-protein] S-acetyltransferase, EC 2.3.1.179, 2.3.1.180, 2.3.1.38, 2.3.1.41, 2.3.1.85, 2.3.1.86
   CoA + acetyl-[acyl-carrier protein] <-> acetyl-CoA(4-) + holo-[acyl-carrier protein]  (intracellular)
   Genes: BR_RS03575 [BR0777] or bioZ [BRA0488]

25. dodecanoyl-[acyl-carrier-protein]:malonyl-[acyl-carrier-protein] C-acyltransferase (decarboxylating), EC 2.3.1.179, 2.3.1.180, 2.3.1.41, 2.3.1.85, 2.3.1.86
   CO(2) + 3-Oxotetradecanoyl-[acp] + holo-[acyl-carrier protein] <-> carboxyacetyl-[acyl-carrier protein] + a dodecanoyl-[acp]  (intracellular)
   Genes: fabF [BR0461] or BR_RS03930 [BR0853] or BR_RS03935 [BR0854] or fabB [BR2172]

26. Dodecanoyl-[acyl-carrier protein]:malonyl-CoA C-acyltransferase(decarboxylating, oxoacyl- and enoyl-reducing), EC 1.3.1.9, 2.3.1.86
   H(+) + NADH(2-) + trans-Dodec-2-enoyl-[acp] <-> a dodecanoyl-[acp] + NAD(+)  (intracellular)
   Genes: fabI [BR0420] or fabI [BR2171]

27. Dodecanoyl-[acyl-carrier protein]: malonyl-CoA C-acyltransferase(decarboxylating, oxoacyl- and enoyl-reducing and thioester-hydrolysing), EC 1.3.1.10, 2.3.1.85
   H(+) + trans-Dodec-2-enoyl-[acp] + NADPH <-> NADP(+) + a dodecanoyl-[acp]  (intracellular)
   Genes: fabI [BR0420] or fabI [BR2171]

28. Decanoyl-[acyl-carrier protein]:malonyl-CoA C-acyltransferase(decarboxylating, oxoacyl- and enoyl-reducing and thioester-hydrolysing), EC 1.3.1.10, 2.3.1.85
   H(+) + trans-Dec-2-enoyl-[acp] + NADPH <-> decanoyl-[acyl-carrier protein] + NADP(+)  (intracellular)
   Genes: fabI [BR0420] or fabI [BR2171]

29. Decanoyl-[acyl-carrier protein]:malonyl-[acyl-carrier-protein] C-acyltransferase (decarboxylating), EC 2.3.1.179, 2.3.1.180, 2.3.1.41, 2.3.1.85, 2.3.1.86
   CO(2) + 3-Oxododecanoyl-[acp] + holo-[acyl-carrier protein] <-> decanoyl-[acyl-carrier protein] + carboxyacetyl-[acyl-carrier protein]  (intracellular)
   Genes: fabF [BR0461] or BR_RS03930 [BR0853] or BR_RS03935 [BR0854] or fabB [BR2172]

30. Decanoyl-[acyl-carrier protein]:malonyl-CoA C-acyltransferase(decarboxylating, oxoacyl- and enoyl-reducing), EC 1.3.1.9, 2.3.1.86
   H(+) + NADH(2-) + trans-Dec-2-enoyl-[acp] <-> decanoyl-[acyl-carrier protein] + NAD(+)  (intracellular)
   Genes: fabI [BR0420] or fabI [BR2171]

31. Tetradecanoyl-[acyl-carrier protein]:malonyl-CoA C-acyltransferase(decarboxylating, oxoacyl- and enoyl-reducing), EC 1.3.1.9, 2.3.1.86
   H(+) + NADH(2-) + trans-Tetradec-2-enoyl-[acp] <-> myristoyl-[acyl-carrier protein] + NAD(+)  (intracellular)
   Genes: fabI [BR0420] or fabI [BR2171]

32. Octanoyl-[acyl-carrier protein]:malonyl-CoA C-acyltransferase(decarboxylating, oxoacyl- and enoyl-reducing), EC 1.3.1.9, 2.3.1.86
   H(+) + NADH(2-) + trans-Oct-2-enoyl-[acp] <-> NAD(+) + octanoyl-[acyl-carrier protein]  (intracellular)
   Genes: fabI [BR0420] or fabI [BR2171]

33. Hexanoyl-[acyl-carrier protein]:malonyl-CoA C-acyltransferase(decarboxylating, oxoacyl- and enoyl-reducing), EC 1.3.1.9, 2.3.1.86
   H(+) + NADH(2-) + trans-Hex-2-enoyl-[acp] <-> Hexanoyl-[acp] + NAD(+)  (intracellular)
   Genes: fabI [BR0420] or fabI [BR2171]

34. hexanoyl-[acyl-carrier protein]:malonyl-[acyl-carrier-protein] C-acyltransferase (decarboxylating), EC 2.3.1.179, 2.3.1.180, 2.3.1.41, 2.3.1.85, 2.3.1.86
   CO(2) + 3-Oxooctanoyl-[acp] + holo-[acyl-carrier protein] <-> carboxyacetyl-[acyl-carrier protein] + Hexanoyl-[acp]  (intracellular)
   Genes: fabF [BR0461] or BR_RS03930 [BR0853] or BR_RS03935 [BR0854] or fabB [BR2172]

35. Hexanoyl-[acyl-carrier protein]:oxoacyl- and enoyl-reducing and thioester-hydrolysing), EC 1.3.1.10, 2.3.1.85
   H(+) + trans-Hex-2-enoyl-[acp] + NADPH <-> Hexanoyl-[acp] + NADP(+)  (intracellular)
   Genes: fabI [BR0420] or fabI [BR2171]

36. Octanoyl-[acyl-carrier protein]:malonyl-CoA C-acyltransferase(decarboxylating, oxoacyl- and enoyl-reducing and thioester-hydrolysing), EC 1.3.1.10, 2.3.1.85
   H(+) + trans-Oct-2-enoyl-[acp] + NADPH <-> NADP(+) + octanoyl-[acyl-carrier protein]  (intracellular)
   Genes: fabI [BR0420] or fabI [BR2171]

37. Butyryl-[acyl-carrier protein]:malonyl-CoA C-acyltransferase(decarboxylating, oxoacyl- and enoyl-reducing and thioester-hydrolysing), EC 1.3.1.10
   H(+) + But-2-enoyl-[acyl-carrier protein] + NADPH <-> Butyryl-[acp] + NADP(+)  (intracellular)
   Genes: fabI [BR0420] or fabI [BR2171]

38. butyryl-[acyl-carrier protein]:malonyl-[acyl-carrier-protein] C-acyltransferase (decarboxylating), EC 2.3.1.179, 2.3.1.180, 2.3.1.41, 2.3.1.85, 2.3.1.86
   CO(2) + 3-Oxohexanoyl-[acp] + holo-[acyl-carrier protein] <-> carboxyacetyl-[acyl-carrier protein] + Butyryl-[acp]  (intracellular)
   Genes: fabF [BR0461] or BR_RS03930 [BR0853] or BR_RS03935 [BR0854] or fabB [BR2172]

39. Butyryl-[acyl-carrier protein]:malonyl-CoA C-acyltransferase(decarboxylating, oxoacyl- and enoyl-reducing), EC 1.3.1.9, 2.3.1.86
   H(+) + NADH(2-) + But-2-enoyl-[acyl-carrier protein] <-> Butyryl-[acp] + NAD(+)  (intracellular)
   Genes: fabI [BR0420] or fabI [BR2171]

40. Octanoyl-[acyl-carrier protein]:malonyl-[acyl-carrier-protein] C-acyltransferase (decarboxylating), EC 2.3.1.179, 2.3.1.180, 2.3.1.41, 2.3.1.85, 2.3.1.86
   CO(2) + 3-Oxodecanoyl-[acp] + holo-[acyl-carrier protein] <-> carboxyacetyl-[acyl-carrier protein] + octanoyl-[acyl-carrier protein]  (intracellular)
   Genes: fabF [BR0461] or BR_RS03930 [BR0853] or BR_RS03935 [BR0854] or fabB [BR2172]

41. Malonyl-CoA:[acyl-carrier-protein] S-malonyltransferase, EC 2.3.1.0, 2.3.1.39, 2.3.1.85, 2.3.1.86
   CoA + carboxyacetyl-[acyl-carrier protein] <-> malonyl-CoA(5-) + holo-[acyl-carrier protein]  (intracellular)
   Genes: fabD [BR0457]

42. Acetyl-CoA:carbon-dioxide ligase (ADP-forming), EC 6.4.1.2
   H(+) + malonyl-CoA(5-) + ADP + phosphate <-> acetyl-CoA(4-) + ATP + bicarbonate  (intracellular)
   Genes: accC [BR0906] or accB [BR0907] or BR_RS09345 [BR2032] or accD [BR2107]

43. Palmitate:CoA ligase (AMP-forming), EC 6.2.1.12, 6.2.1.3
   diphosphate(3-) + AMP + palmitoyl-CoA <-> palmitate + CoA + ATP  (intracellular)
   Genes: BR_RS01360 [BR0289]